Organism: Nesterenkonia sandarakina. Proteins placed by automatic annotation (unreviewed entries).

Sub-pathway: nicotinate D-ribonucleotide from nicotinate
Step 1 of 1: nicotinate phosphoribosyltransferase (EC 6.3.4.21). Genes: BCL67_101252 (A0A2T0YTN4), HNR11_002458 (A0A7Z0EBH1)
  5-phospho-alpha-D-ribose 1-diphosphate + nicotinate + ATP + H2O = nicotinate beta-D-ribonucleotide + ADP + phosphate + diphosphate [RHEA:36163]

Sub-pathway: quinolinate from iminoaspartate
Step 1 of 1: quinolinate synthase (EC 2.5.1.72). Genes: nadA (BCL67_13510, A0A2T0YAI2), nadA (HNR11_002512, A0A7Z0J4N0)
  iminosuccinate + dihydroxyacetone phosphate = quinolinate + phosphate + 2 H2O + H(+) [RHEA:25888]

Sub-pathway: nicotinate D-ribonucleotide from quinolinate
Step 1 of 1: nicotinate-nucleotide diphosphorylase (carboxylating) (EC 2.4.2.19). Genes: BCL67_13511 (A0A2T0YAH1), HNR11_002513 (A0A7Z0EAG5)
  nicotinate beta-D-ribonucleotide + CO2 + diphosphate = quinolinate + 5-phospho-alpha-D-ribose 1-diphosphate + 2 H(+) [RHEA:12733]

Sub-pathway: deamido-NAD(+) from nicotinate D-ribonucleotide
Step 1 of 1: nicotinate-nucleotide adenylyltransferase (EC 2.7.7.18). Genes: nadD (BCL67_1098, A0A2T0YIT9), nadD (HNR11_002224, A0A7Z0J3X1)
  nicotinate beta-D-ribonucleotide + ATP + H(+) = deamido-NAD(+) + diphosphate [RHEA:22860]

Sub-pathway: NAD(+) from deamido-NAD(+) (ammonia route)
Step 1 of 1: NAD(+) synthase (EC 6.3.1.5). Genes: nadE (BCL67_104183, A0A2T0YR15), nadE (HNR11_001135, A0A7Z0E7N6)
  deamido-NAD(+) + NH4(+) + ATP = AMP + diphosphate + NAD(+) + H(+) [RHEA:21188]

Pathway: NAD(+) biosynthesis (cofactor biosynthesis) in Nesterenkonia sandarakina.
